1,6-Anhydro-N-acetylmuramic Acid Recycling (SMP0477614, PW499191)

Organism: Bacteroides sp. 1_1_14
Category: Metabolite Pathway / Metabolic
Propagated by homology from SMP0002076

Reactions among these elements:
1. N-Acetylmuramate 6-phosphate + Water <=> N-Acetyl-D-Glucosamine 6-Phosphate + D-Lactic acid; enzyme: N-acetylmuramic acid 6-phosphate etherase
2. N-Acetyl-D-Glucosamine 6-Phosphate + Water => D-glucosamine 6-phosphate + Acetic acid; enzyme: N-acetylglucosamine-6-phosphate deacetylase

Proteins:
Rhamnulokinase; N-acetylmuramic acid 6-phosphate etherase; N-acetylglucosamine-6-phosphate deacetylase; Phosphomannomutase; N-acetylmuramoyl-L-alanine amidase

Genes in the diagram:
HMPREF9007_04069, HMPREF9007_04663, HMPREF9007_04312, HMPREF9007_04003, murQ, HMPREF9007_02122, HMPREF9007_01532

Compounds and other labels in the diagram:
1,6-anhydro-N-acetyl-β-muramate; Acetic acid; Acetyl; Acetyl-CoA; Adenosine diphosphate; Adenosine triphosphate; Coenzyme A; D-glucosamine 6-phosphate; D-Lactic acid; diphosphate; GlcNAc-1,6-anhMurNAc-L-Ala-?-D-Glu-DAP-D-Ala; Glucosamine-1P; Hydrogen Ion; L-Ala-γ-D-Glu-DAP-D-Ala; Lipopolysaccharide; N-Acetyl-D-glucosamine; N-Acetyl-D-Glucosamine 6-Phosphate; N-Acetyl-glucosamine 1-phosphate; N-acetyl-β-D-glucosamine(anhydrous)-N-acetylmuramate; N-Acetylmuramate 6-phosphate; Protein; Uridine diphosphate-N-acetylglucosamine; Uridine triphosphate; Water

Summary:
Most bacteria, including Escherichia coli, are composed of murein which protects and stabilizes the cell wall. Over half of the murein is broken down by Escherichia coli and recycled for the next generation. The main muropeptide is GlcNAc-anhydro-N-acetylmuramic acid (anhMurNAc)-l-Ala-γ-d-Glu-meso-Dap-d-Ala which enters the cytoplasm by AmpG protein. The peptide is then released from the muropeptide. 1,6-Anhydro-N-acetylmuramic acid (anhMurNAc) is recycled by its conversion to N-acetylglucosamine-phosphate (GlcNAc-P). The sugar is phosphorylated by anhydro-N-acetylmuramic acid kinase (AnmK) to produce MurNAc-P. Etherase cleaves MurNAc-P to produce N-acetyl-D-glucosamine 6-phosphate. The product can undergo further degradation or be recycled into peptidoglycan monomers. The pathway's final product is a peptidoglycan biosynthesis precursor, UDP-N-acetyl-α-D-muramate. The enzyme muropeptide ligase (mpl), attaches the recovered Ala-Glu-DAP tripeptide to the precursor UDP-N-acetyl-α-D-muramate to return to the peptide to the peptidoglycan biosynthetic pathway to synthesize the cell wall.